EMBL GEMs Acinetobacter gyllenbergii NIPH 230: Putative Transporters
Organism: Acinetobacter gyllenbergii NIPH 230
4 reactions and 3 genes.
The model file names no subsystems; reactions are grouped by the subsystem or pathway that their identifiers have in BiGG, VMH, KEGG or MetaCyc, so a group may be only a fragment of its pathway.

- Cyanate [extracellular space] + H+ [extracellular space] => Cyanate [cytosol] + H+ [cytosol]. Cyanate transport via proton symport, encoded by WP_023270031.1.
- 3-hydroxycinnamic acid [extracellular space] + H+ [extracellular space] <=> 3-hydroxycinnamic acid [cytosol] + H+ [cytosol]. 3-hydroxycinnamic acid transport via proton symport, reversible, encoded by WP_023269759.1.
- 3-(3-hydroxy-phenyl)propionate [extracellular space] + H+ [extracellular space] <=> 3-(3-hydroxy-phenyl)propionate [cytosol] + H+ [cytosol]. 3-(3-hydroxyphenyl)propionate transport via proton symport, reversible, encoded by WP_023269759.1.
- H+ [extracellular space] + Phenylpropanoate [extracellular space] <=> H+ [cytosol] + Phenylpropanoate [cytosol]. 3-phenylpropionate transport via proton symport, reversible, encoded by WP_081403822.1.

Genes: WP_023270031.1, WP_023269759.1, WP_081403822.1